Organism: Lunatimonas lonarensis. Proteins placed by automatic annotation (unreviewed entries).

Sub-pathway: protoheme from protoporphyrin-IX
Step 1 of 1: protoporphyrin ferrochelatase (EC 4.98.1.1); coproporphyrin ferrochelatase (EC 4.99.1.9). Genes: hemH (ADIS_2527, R7ZSJ2)
  heme b + 2 H(+) = protoporphyrin IX + Fe(2+) [RHEA:22584]
  Fe-coproporphyrin III + 2 H(+) = coproporphyrin III + Fe(2+) [RHEA:49572]

Pathway: protoheme biosynthesis (porphyrin-containing compound metabolism) in Lunatimonas lonarensis.
